L-methionine biosynthesis via de novo pathway in Exophiala mesophila

Class: Amino-acid biosynthesis. Proteins placed by automatic annotation (unreviewed entries).

Sub-pathway: L-homoserine from L-aspartate
Step 3 of 3: homoserine dehydrogenase (EC 1.1.1.3). Genes: PV10_02637 (A0A0D1ZJY1)
  L-homoserine + NADP(+) = L-aspartate 4-semialdehyde + NADPH + H(+) [RHEA:15761]

Not placed at a step:
Other members. Genes: PV10_05304 (A0A0D1Z784)
